# Hepatitis C - Chlorocebus sabaeus (green monkey)
KEGG pathway csab05160
Organism: Chlorocebus sabaeus (green monkey) (Eukaryotes > Animals > Mammals > Primates)
The steps and any description are KEGG's general ones. This genome's genes are matched to them by orthology.
Class: Human Diseases > Infectious disease: viral

Hepatitis C virus (HCV) is a major cause of chronic liver disease. The HCV employ several strategies to perturb host cell immunity. After invasion, HCV RNA genome functions directly as an mRNA in the cytoplasm of the host cell and forms membrane-associated replication complexes along with non-structural proteins. Viral RNA can trigger the RIG-I pathway and interferon production during this process. Translated HCV protein products regulate immune response to inhibit the action of interferon. HCV core and NS5A proteins appear to be the most important molecules with regulatory functions that modulate transcription, cellular proliferation, and apoptosis.

## Interactions and regulation (reference wiring, genes placed by orthology)
Key: -> activation, -| inhibition, => induced expression, =| repressed expression, --- binding, -+- dissociation, ..> indirect effect, -/- lost interaction, ... state change.
2-5A -> OAS1/OAS3/OAS2; RNASEL
RIGI -> MAVS
MAVS -> CHUK/IKBKB/IKBKG (indirect effect)
MAVS --- TRAF3
TRAF3 -> the complex of TBK1 + IKBKE (indirect effect)
the complex of TBK1 + IKBKE -> IRF3/IRF7 (phosphorylation)
IRF3/IRF7 => IFNA2 group (IFNA2, IFNA8, IFNB1, 103219366 [IFNA], 103219370 [IFNA], 103219372 [IFNA], 103219377 [IFNA], 103219378 [IFNA], 103219379 [IFNA], 103219381 [IFNA]); IFNG; CXCL10
CHUK/IKBKB/IKBKG phosphorylates NFKBIA
NFKB1/RELA -+- NFKBIA
NFKB1/RELA => CXCL10
EIF2AK1 group (EIF2AK1, EIF2AK2, EIF2AK3, EIF2AK4, 103237668 [EIF2AK1]) -> IFIT1/IFIT1B; EIF2S1
EIF2AK1 group -> CHUK/IKBKB/IKBKG (phosphorylation)
IFIT1/IFIT1B -| EIF3E
TLR3 -> TICAM1
TICAM1 -> TRAF3; the complex of TRAF6 + RIPK1
IFNA2 group -> the complex of IFNAR1 + IFNAR2
the complex of IFNAR1 + IFNAR2 --- JAK1/TYK2
JAK1/TYK2 -> STAT1/STAT2 (phosphorylation)
STAT1/STAT2 --- IRF9
IRF9 => OAS1/OAS3/OAS2; EIF2AK1 group; IFIT1/IFIT1B; IRF7; MX1/MX2; RSAD2
SOCS3 -| STAT1/STAT2
EGF -> EGFR
EGFR --- GRB2
GRB2 --- SOS2/SOS1
SOS2/SOS1 -> HRAS/KRAS/NRAS
HRAS/KRAS/NRAS -> BRAF/RAF1/ARAF
BRAF/RAF1/ARAF -> MAP2K1/MAP2K2
MAP2K1/MAP2K2 -> MAPK1/MAPK3 (phosphorylation)
PIK3R2 group (PIK3R2, PIK3R3, PIK3R1, PIK3CA, PIK3CB, PIK3CD) -> Phosphatidylinositol-3,4,5-trisphosphate
Phosphatidylinositol-3,4,5-trisphosphate -> AKT2/AKT3/AKT1 (phosphorylation)
AKT2/AKT3/AKT1 -| GSK3B; BAD; CDKN1A (phosphorylation)
GSK3B -| CTNNB1
PPP2R1A group (PPP2R1A, PPP2R1B, PPP2R2D, PPP2R2B, PPP2R2A, PPP2R2C, PPP2CA, PPP2CB) -| STAT1/STAT2 (indirect effect)
PIAS1 -| STAT1/STAT2
YWHAZ group (YWHAZ, YWHAQ, YWHAB, YWHAE, YWHAH, YWHAG) -| BRAF/RAF1/ARAF
TNFRSF1A --- TRADD
TRADD -> TRAF2; FADD
TRAF2 -> CHUK/IKBKB/IKBKG (indirect effect)
CHUK/IKBKB/IKBKG -> NFKBIA
FADD -> CASP8
CASP8 -> BID; CASP3
BID -> BAX; BAK1
BAK1 -> 103239827 [CYC] group (103239827 [CYC], 103225665 [CYC], 103228018 [CYC], 103244190 [CYC], 103224843 [CYC], 103240990 [CYC], 103219556 [CYC])
103239827 [CYC] group -> CASP9
CASP9 -> CASP3
BAX -> 103239827 [CYC] group
TP53 => CDKN1A
CDKN1A -| CDK2/CDK4/CDK6
CDK2/CDK4/CDK6 -> RB1
RB1 -+- E2F1/E2F2/E2F3
PSME3 -> the complex of RXRA + NR1H3
the complex of RXRA + NR1H3 => CCND1; CDK4; MYC
the complex of RXRA + PPARA => CCND1; CDK4; MYC
FASLG -> FAS
FAS -> FADD
CFLAR -| CASP8
APAF1 --- CASP9

## Genes
LDLR (103234364): low density lipoprotein receptor [K12473]
SCARB1 (103239351): scavenger receptor class B member 1 [K13885]
CD81 (103240440): CD81 molecule [K06508]
CLDN34 (103231581): claudin 34 [K06087]
103236594: putative claudin-24 [K06087]
CLDN16 (103241900): claudin 16 [K06087]
CLDN1 (103241901): claudin 1 [K06087]
CLDN5 (103222999): claudin 5 [K06087]
CLDN15 (103246686): claudin 15 [K06087]
CLDN11 (103221265): claudin 11 [K06087]
CLDN23 (103215361): claudin 23 [K06087]
CLDN7 (103242282): claudin 7 [K06087]
CLDN4 (103246624): claudin 4 [K06087]
CLDN3 (103246626): claudin 3 [K06087]
CLDN18 (103241611): claudin 18 [K06087]
CLDN19 (103224999): claudin 19 [K06087]
CLDN2 (103232448): claudin 2 [K06087]
CLDN8 (103217421): claudin 8 [K06087]
CLDN17 (103217436): claudin 17 [K06087]
CLDN9 (103227077): claudin 9 [K06087]
CLDN6 (103227087): claudin 6 [K06087]
CLDN14 (103218592): claudin 14 [K06087]
CLDN20 (103240760): claudin 20 [K06087]
CLDN25 (103248498): claudin 25 [K06087]
CLDN10 (103214674): claudin 10 [K06087]
CLDN12 (103226577): claudin 12 [K06087]
OCLN (103222686): occludin [K06088]
OAS1 (103239154): 2'-5'-oligoadenylate synthetase 1 [K14216; EC 2.7.7.84]
OAS3 (103239155): 2'-5'-oligoadenylate synthetase 3 [K14216; EC 2.7.7.84]
OAS2 (103239156): 2'-5'-oligoadenylate synthetase 2 [K14216; EC 2.7.7.84]
RNASEL (103230468): ribonuclease L [K01165]
RIGI (103219311): DExD/H-box helicase 58 [K12646; EC 5.6.2.6]
MAVS (103247611): mitochondrial antiviral signaling protein [K12648]
TRAF3 (103229744): TNF receptor associated factor 3 [K03174]
TBK1 (103238638): TANK binding kinase 1 [K05410; EC 2.7.11.10]
IKBKE (103230198): inhibitor of nuclear factor kappa B kinase subunit epsilon [K07211; EC 2.7.11.10]
IRF3 (103235050): interferon regulatory factor 3 [K05411]
IRF7 (103226003): interferon regulatory factor 7 [K09447]
IFNA2 (103219368): interferon alpha 2 [K05414]
103219366: interferon alpha-1/13-like [K05414]
IFNA8 (103219367): interferon alpha 8 [K05414]
103219370: interferon alpha-1/13 [K05414]
103219372: interferon alpha-6 [K05414]
103219377: interferon alpha-14 [K05414]
103219378: interferon alpha-4-like [K05414]
103219379: interferon alpha-4 [K05414]
103219381: interferon alpha-17-like [K05414]
IFNB1 (103219383): interferon beta 1 [K05415]
IFNG (103238673): interferon gamma [K04687]
TLR3 (103236634): toll like receptor 3 [K05401]
TICAM1 (103233731): toll like receptor adaptor molecule 1 [K05842]
TRAF6 (103237554): TNF receptor associated factor 6 [K03175; EC 2.3.2.27]
RIPK1 (103222283): receptor interacting serine/threonine kinase 1 [K02861; EC 2.7.11.1]
CHUK (103216382): conserved helix-loop-helix ubiquitous kinase [K04467; EC 2.7.11.10]
IKBKB (103215686): inhibitor of nuclear factor kappa [K07209; EC 2.7.11.10]
IKBKG (103232832): inhibitor of nuclear factor kappa [K07210]
NFKBIA (103228823): NFKB inhibitor alpha [K04734]
NFKB1 (103236047): nuclear factor kappa [K02580]
RELA (103227364): RELA proto-oncogene, NF-kB subunit [K04735]
CXCL10 (103235824): C-X-C motif chemokine ligand 10 [K12671]
103237668: eukaryotic translation initiation factor 2-alpha kinase 1-like [K16194; EC 2.7.11.1]
EIF2AK1 (103246806): eukaryotic translation initiation factor 2 alpha kinase 1 [K16194; EC 2.7.11.1]
EIF2AK2 (103220482): eukaryotic translation initiation factor 2 alpha kinase 2 [K16195; EC 2.7.11.1]
EIF2AK3 (103241350): eukaryotic translation initiation factor 2 alpha kinase 3 [K08860; EC 2.7.11.1]
EIF2AK4 (103245851): eukaryotic translation initiation factor 2 alpha kinase 4 [K16196; EC 2.7.11.1]
IFIT1 (103216230): interferon induced protein with tetratricopeptide repeats 1 [K14217]
IFIT1B (103216232): interferon induced protein with tetratricopeptide repeats 1B [K14217]
EIF3E (103237287): eukaryotic translation initiation factor 3 subunit E [K03250]
EIF2S1 (103229205): eukaryotic translation initiation factor 2 subunit alpha [K03237]
STAT3 (103243410): signal transducer and activator of transcription 3 [K04692]
SOCS3 (103243658): suppressor of cytokine signaling 3 [K04696]
IFNAR1 (103216875): interferon alpha and beta receptor subunit 1 [K05130]
IFNAR2 (103216889): interferon alpha and beta receptor subunit 2 [K05131]
JAK1 (103224682): Janus kinase 1 [K11217; EC 2.7.10.2]
TYK2 (103234360): tyrosine kinase 2 [K11219; EC 2.7.10.2]
STAT1 (103217529): signal transducer and activator of transcription 1 [K11220]
STAT2 (103238525): signal transducer and activator of transcription 2 [K11221]
IRF9 (103228710): interferon regulatory factor 9 [K04693]
MX1 (103219174): MX dynamin like GTPase 1 [K14754]
MX2 (103219159): MX dynamin like GTPase 2 [K14754]
RSAD2 (103220885): radical S-adenosyl methionine domain containing 2 [K15045]
PPP2R1A (103235167): protein phosphatase 2 scaffold subunit Aalpha [K03456]
PPP2R1B (103248442): protein phosphatase 2 scaffold subunit Abeta [K03456]
PPP2R2D (103216725): protein phosphatase 2 regulatory subunit Bdelta [K04354]
PPP2R2B (103244749): protein phosphatase 2 regulatory subunit Bbeta [K04354]
PPP2R2A (103215510): protein phosphatase 2 regulatory subunit Balpha [K04354]
PPP2R2C (103246406): protein phosphatase 2 regulatory subunit Bgamma [K04354]
PPP2CA (103244545): protein phosphatase 2 catalytic subunit alpha [K04382; EC 3.1.3.16]
PPP2CB (103215586): protein phosphatase 2 catalytic subunit beta [K04382; EC 3.1.3.16]
PIAS1 (103245425): protein inhibitor of activated STAT 1 [K04706; EC 2.3.2.-]
EGF (103236114): epidermal growth factor [K04357]
EGFR (103226055): epidermal growth factor receptor [K04361; EC 2.7.10.1]
GRB2 (103243048): growth factor receptor bound protein 2 [K04364]
SOS2 (103228953): SOS Ras/Rho guanine nucleotide exchange factor 2 [K03099]
SOS1 (103220440): SOS Ras/Rac guanine nucleotide exchange factor 1 [K03099]
HRAS (103246363): HRas proto-oncogene, GTPase [K02833]
KRAS (103218763): KRAS proto-oncogene, GTPase [K07827]
NRAS (103224167): neuroblastoma RAS viral oncogene homolog [K07828]
BRAF (103227022): B-Raf proto-oncogene, serine/threonine kinase [K04365; EC 2.7.11.1]
RAF1 (103228031): Raf-1 proto-oncogene, serine/threonine kinase [K04366; EC 2.7.11.1]
ARAF (103231895): A-Raf proto-oncogene, serine/threonine kinase [K08845; EC 2.7.11.1]
YWHAZ (103237221): tyrosine 3-monooxygenase/tryptophan 5-monooxygenase activation protein zeta [K16197]
YWHAQ (103220843): tyrosine 3-monooxygenase/tryptophan 5-monooxygenase activation protein theta [K16197]
YWHAB (103245470): tyrosine 3-monooxygenase/tryptophan 5-monooxygenase activation protein beta [K16197]
YWHAE (103242121): tyrosine 3-monooxygenase/tryptophan 5-monooxygenase activation protein epsilon [K06630]
YWHAH (103223201): tyrosine 3-monooxygenase/tryptophan 5-monooxygenase activation protein eta [K16198]
YWHAG (103246662): tyrosine 3-monooxygenase/tryptophan 5-monooxygenase activation protein gamma [K16198]
MAP2K1 (103245451): mitogen-activated protein kinase kinase 1 [K04368; EC 2.7.12.2]
MAP2K2 (103233717): mitogen-activated protein kinase kinase 2 [K04369; EC 2.7.12.2]
MAPK1 (103222941): mitogen-activated protein kinase 1 [K04371; EC 2.7.11.24]
MAPK3 (103230532): mitogen-activated protein kinase 3 [K04371; EC 2.7.11.24]
PIK3R2 (103234391): phosphoinositide-3-kinase regulatory subunit 2 [K02649]
PIK3R3 (103224900): phosphoinositide-3-kinase regulatory subunit 3 [K02649]
PIK3R1 (103222594): phosphoinositide-3-kinase regulatory subunit 1 [K02649]
PIK3CA (103221212): phosphatidylinositol-4,5-bisphosphate 3-kinase catalytic subunit alpha [K00922; EC 2.7.1.153]
PIK3CB (103241599): phosphatidylinositol-4,5-bisphosphate 3-kinase catalytic subunit beta [K00922; EC 2.7.1.153]
PIK3CD (103225637): phosphatidylinositol-4,5-bisphosphate 3-kinase catalytic subunit delta [K00922; EC 2.7.1.153]
AKT2 (103234702): AKT serine/threonine kinase 2 [K04456; EC 2.7.11.1]
AKT3 (103230869): AKT serine/threonine kinase 3 [K04456; EC 2.7.11.1]
AKT1 (103229784): AKT serine/threonine kinase 1 [K04456; EC 2.7.11.1]
GSK3B (103228213): glycogen synthase kinase 3 beta [K03083; EC 2.7.11.26]
CTNNB1 (103227444): catenin beta 1 [K02105]
BAD (103233293): BCL2 associated agonist of cell death [K02158]
CDKN1A (103221583): cyclin dependent kinase inhibitor 1A [K06625]
TP53 (103242323): tumor protein p53 [K04451]
CDK2 (103238495): cyclin dependent kinase 2 [K02206; EC 2.7.11.22]
CDK4 (103238589): cyclin dependent kinase 4 [K02089; EC 2.7.11.22]
CDK6 (103226555): cyclin dependent kinase 6 [K02091; EC 2.7.11.22]
RB1 (103214406): RB transcriptional corepressor 1 [K06618]
E2F1 (103248605): E2F transcription factor 1 [K17454]
E2F2 (103225395): E2F transcription factor 2 [K09389]
E2F3 (103222084): E2F transcription factor 3 [K06620]
TNFRSF1A (103218446): TNF receptor superfamily member 1A [K03158]
TRADD (103233291): TNFRSF1A associated via death domain [K03171]
TRAF2 (103239600): TNF receptor associated factor 2 [K03173; EC 2.3.2.27]
FASLG (103230577): Fas ligand [K04389]
FAS (103216224): Fas cell surface death receptor [K04390]
FADD (103245758): Fas associated via death domain [K02373]
CASP8 (103217637): caspase 8 [K04398; EC 3.4.22.61]
CASP3 (103236614): caspase 3 [K02187; EC 3.4.22.56]
CFLAR (103217632): CASP8 and FADD like apoptosis regulator [K04724]
BID (103222876): BH3 interacting domain death agonist [K04726]
BAX (103235004): BCL2 associated X, apoptosis regulator [K02159]
BAK1 (103221651): BCL2 antagonist/killer 1 [K14021]
103239827: cytochrome c [K08738]
103225665: cytochrome c-like [K08738]
103228018: cytochrome c-like [K08738]
103244190: cytochrome c-like [K08738]
103224843: cytochrome c-like [K08738]
103240990: cytochrome c-like [K08738]
103219556: cytochrome c-like [K08738]
APAF1 (103238923): apoptotic peptidase activating factor 1 [K02084]
CASP9 (103225550): caspase 9 [K04399; EC 3.4.22.62]
PSME3 (103243385): proteasome activator subunit 3 [K06698]
RXRA (103239669): retinoid X receptor alpha [K08524]
PPARA (103223491): peroxisome proliferator activated receptor alpha [K07294]
NR1H3 (103236235): nuclear receptor subfamily 1 group H member 3 [K08536]
CCND1 (103246489): cyclin D1 [K04503]
MYC (103237430): v-myc avian myelocytomatosis viral oncogene homolog [K04377]

## Compounds on the reference map, across all species
Phosphatidylinositol-3,4,5-trisphosphate; 2-5A

## Related pathways
PPAR signaling pathway; MAPK signaling pathway; Endocytosis; Apoptosis; Cell adhesion molecules; Toll-like receptor signaling pathway; RIG-I-like receptor signaling pathway; JAK-STAT signaling pathway; TNF signaling pathway
